Peptidoglycan biosynthesis - Paracoccus kondratievae
KEGG pathway pkd00550
Organism: Paracoccus kondratievae (Prokaryotes > Bacteria > Alphaproteobacteria > Paracoccus)
The steps and any description are KEGG's general ones. This genome's genes are matched to them by orthology.
Class: Metabolism > Glycan biosynthesis and metabolism

Reactions:
* UDP-N-acetyl-alpha-D-glucosamine => UDP-N-acetyl-3-(1-carboxyvinyl)-D-glucosamine. Phosphoenolpyruvate + UDP-N-acetyl-alpha-D-glucosamine <=> UDP-N-acetyl-3-(1-carboxyvinyl)-D-glucosamine + Orthophosphate (R00660, EC 2.5.1.7). Catalysed by UDP-N-acetylglucosamine 1-carboxyvinyltransferase: murA (F8A10_07565).
* UDP-N-acetyl-3-(1-carboxyvinyl)-D-glucosamine => UDP-N-acetylmuramate. UDP-N-acetylmuramate + NAD+ <=> UDP-N-acetyl-3-(1-carboxyvinyl)-D-glucosamine + NADH + H+ (R03191, EC 1.3.1.98). Catalysed by UDP-N-acetylmuramate dehydrogenase: murB (F8A10_14165).
* UDP-N-acetylmuramate => UDP-N-acetylmuramoyl-L-alanine. ATP + UDP-N-acetylmuramate + L-Alanine <=> ADP + Orthophosphate + UDP-N-acetylmuramoyl-L-alanine (R03193, EC 6.3.2.8). Catalysed by UDP-N-acetylmuramate--alanine ligase: F8A10_14180.
* UDP-N-acetylmuramoyl-L-alanine => UDP-N-acetylmuramoyl-L-alanyl-D-glutamate. ATP + UDP-N-acetylmuramoyl-L-alanine + D-Glutamate <=> ADP + Orthophosphate + UDP-N-acetylmuramoyl-L-alanyl-D-glutamate (R02783, EC 6.3.2.9). Catalysed by UDP-N-acetylmuramoylalanine--D-glutamate ligase: F8A10_02305.
* UDP-N-acetylmuramoyl-L-alanyl-gamma-D-glutamyl-L-lysine + D-Alanyl-D-alanine => UDPMurNAc(oyl-L-Ala-D-gamma-Glu-L-Lys-D-Ala-D-Ala). ATP + UDP-N-acetylmuramoyl-L-alanyl-gamma-D-glutamyl-L-lysine + D-Alanyl-D-alanine <=> ADP + Orthophosphate + UDPMurNAc(oyl-L-Ala-D-gamma-Glu-L-Lys-D-Ala-D-Ala) (R04573, EC 6.3.2.10). Catalysed by UDP-N-acetylmuramoyl-tripeptide--D-alanyl-D-alanine ligase: murF (F8A10_02295).
* UDPMurNAc(oyl-L-Ala-D-gamma-Glu-L-Lys-D-Ala-D-Ala) + di-trans,poly-cis-Undecaprenyl phosphate => MurAc(oyl-L-Ala-D-gamma-Glu-L-Lys-D-Ala-D-Ala)-diphospho-undecaprenol. UDPMurNAc(oyl-L-Ala-D-gamma-Glu-L-Lys-D-Ala-D-Ala) + di-trans,poly-cis-Undecaprenyl phosphate <=> UMP + MurAc(oyl-L-Ala-D-gamma-Glu-L-Lys-D-Ala-D-Ala)-diphospho-undecaprenol (R05629, EC 2.7.8.13). Catalysed by phospho-N-acetylmuramoyl-pentapeptide-transferase: F8A10_02300.
* MurAc(oyl-L-Ala-D-gamma-Glu-L-Lys-D-Ala-D-Ala)-diphospho-undecaprenol => Undecaprenyl-diphospho-N-acetylmuramoyl-(N-acetylglucosamine)-L-alanyl-gamma-D-glutamyl-L-lysyl-D-alanyl-D-alanine. MurAc(oyl-L-Ala-D-gamma-Glu-L-Lys-D-Ala-D-Ala)-diphospho-undecaprenol + UDP-N-acetyl-alpha-D-glucosamine <=> Undecaprenyl-diphospho-N-acetylmuramoyl-(N-acetylglucosamine)-L-alanyl-gamma-D-glutamyl-L-lysyl-D-alanyl-D-alanine + UDP (R05662, EC 2.4.1.227). Catalysed by UDP-N-acetylglucosamine--N-acetylmuramyl-(pentapeptide) pyrophosphoryl-undecaprenol N-acetylglucosamine transferase: murG (F8A10_14185).
* UDP-N-acetylmuramoyl-L-alanyl-D-glutamate => UDP-N-acetylmuramoyl-L-alanyl-gamma-D-glutamyl-meso-2,6-diaminopimelate. ATP + UDP-N-acetylmuramoyl-L-alanyl-D-glutamate + meso-2,6-Diaminoheptanedioate <=> ADP + Orthophosphate + UDP-N-acetylmuramoyl-L-alanyl-gamma-D-glutamyl-meso-2,6-diaminopimelate (R02788, EC 6.3.2.13). Catalysed by UDP-N-acetylmuramoyl-L-alanyl-D-glutamate--2,6-diaminopimelate ligase: F8A10_02290.
* UDP-N-acetylmuramoyl-L-alanyl-gamma-D-glutamyl-meso-2,6-diaminopimelate + D-Alanyl-D-alanine => UDP-N-acetylmuramoyl-L-alanyl-D-glutamyl-6-carboxy-L-lysyl-D-alanyl-D-alanine. ATP + UDP-N-acetylmuramoyl-L-alanyl-gamma-D-glutamyl-meso-2,6-diaminopimelate + D-Alanyl-D-alanine <=> ADP + Orthophosphate + UDP-N-acetylmuramoyl-L-alanyl-D-glutamyl-6-carboxy-L-lysyl-D-alanyl-D-alanine (R04617, EC 6.3.2.10). Catalysed by UDP-N-acetylmuramoyl-tripeptide--D-alanyl-D-alanine ligase: murF.
* UDP-N-acetylmuramoyl-L-alanyl-D-glutamyl-6-carboxy-L-lysyl-D-alanyl-D-alanine + di-trans,poly-cis-Undecaprenyl phosphate => Undecaprenyl-diphospho-N-acetylmuramoyl-L-alanyl-D-glutamyl-meso-2,6-diaminopimeloyl-D-alanyl-D-alanine. UDP-N-acetylmuramoyl-L-alanyl-D-glutamyl-6-carboxy-L-lysyl-D-alanyl-D-alanine + di-trans,poly-cis-Undecaprenyl phosphate <=> UMP + Undecaprenyl-diphospho-N-acetylmuramoyl-L-alanyl-D-glutamyl-meso-2,6-diaminopimeloyl-D-alanyl-D-alanine (R05630, EC 2.7.8.13). Catalysed by phospho-N-acetylmuramoyl-pentapeptide-transferase: F8A10_02300.
* Undecaprenyl-diphospho-N-acetylmuramoyl-L-alanyl-D-glutamyl-meso-2,6-diaminopimeloyl-D-alanyl-D-alanine => Undecaprenyl-diphospho-N-acetylmuramoyl-(N-acetylglucosamine)-L-alanyl-D-glutamyl-meso-2,6-diaminopimeloyl-D-alanyl-D-alanine. Undecaprenyl-diphospho-N-acetylmuramoyl-L-alanyl-D-glutamyl-meso-2,6-diaminopimeloyl-D-alanyl-D-alanine + UDP-N-acetyl-alpha-D-glucosamine <=> Undecaprenyl-diphospho-N-acetylmuramoyl-(N-acetylglucosamine)-L-alanyl-D-glutamyl-meso-2,6-diaminopimeloyl-D-alanyl-D-alanine + UDP (R05032, EC 2.4.1.227). Catalysed by UDP-N-acetylglucosamine--N-acetylmuramyl-(pentapeptide) pyrophosphoryl-undecaprenol N-acetylglucosamine transferase: murG.
* UDP-N-acetyl-3-(1-carboxyvinyl)-D-glucosamine => UDP-N-acetylmuramate. UDP-N-acetylmuramate + NADP+ <=> UDP-N-acetyl-3-(1-carboxyvinyl)-D-glucosamine + NADPH + H+ (R03192, EC 1.3.1.98). Catalysed by UDP-N-acetylmuramate dehydrogenase: murB.
* D-Alanine <=> D-Alanyl-D-alanine. ATP + 2 D-Alanine <=> ADP + Orthophosphate + D-Alanyl-D-alanine (R01150, EC 6.3.2.4). Catalysed by D-alanine-D-alanine ligase: F8A10_14160.
* trans,trans-Farnesyl diphosphate => di-trans,poly-cis-Undecaprenyl diphosphate. trans,trans-Farnesyl diphosphate + 8 Isopentenyl diphosphate <=> di-trans,poly-cis-Undecaprenyl diphosphate + 8 Diphosphate (R06447, EC 2.5.1.31). Catalysed by undecaprenyl diphosphate synthase: uppS (F8A10_05145).
* di-trans,poly-cis-Undecaprenyl diphosphate => di-trans,poly-cis-Undecaprenyl phosphate. di-trans,poly-cis-Undecaprenyl diphosphate + H2O <=> di-trans,poly-cis-Undecaprenyl phosphate + Orthophosphate (R05627, EC 3.6.1.27). Catalysed by undecaprenyl-diphosphatase: F8A10_01735.

Other genes on the map:
* F8A10_02285: penicillin-binding protein 2 [K03587; EC 3.4.16.4]
* F8A10_14190: cell division protein FtsW [K03588; EC 2.4.99.28]
* mtgA (F8A10_00850): monofunctional biosynthetic peptidoglycan transglycosylase [K03814; EC 2.4.99.28]
* F8A10_06545: PBP1A family penicillin-binding protein [K05366; EC 2.4.99.28, 3.4.16.4]
* pbpC (F8A10_09565): penicillin-binding protein 1C [K05367; EC 2.4.99.28]
* mrdA (F8A10_05460): penicillin-binding protein 2 [K05515; EC 3.4.16.4]
* rodA (F8A10_05455): peptidoglycan glycosyltransferase [K05837; EC 2.4.99.28]
* F8A10_03080: D-alanyl-D-alanine carboxypeptidase [K07258; EC 3.4.16.4]
* F8A10_11425: peptidase S13 [K07259; EC 3.4.16.4, 3.4.21.-]
